MapMan bin: development > unspecified;protein > postranslational modification;protein > synthesis > ribosome biogenesis
Species: Chlamydomonas reinhardtii
Database: MapMan bin assignment (MapMan 3, JGI v5.5)
Parent bin: development > unspecified;protein > postranslational modification;protein > synthesis

Genes assigned to this bin (1):
- CHLRE_16g669800v5 (uncharacterized protein)
